Organism: Snodgrassella alvi. Proteins placed by automatic annotation (unreviewed entries).

Sub-pathway: spermidine from putrescine
Step 1 of 1: spermidine synthase (EC 2.5.1.16). Genes: speE (BHC54_06305, A0A2N9X4R3), speE (BHC54_02680, A0A2N9X879)
  S-adenosyl 3-(methylsulfanyl)propylamine + putrescine = S-methyl-5'-thioadenosine + spermidine + H(+) [RHEA:12721]

Pathway: spermidine biosynthesis (amine and polyamine biosynthesis) in Snodgrassella alvi.
